Coenzyme metabolism > prenylquinone biosynthesis > solanesyl diphosphate synthase activities
Vaccinium macrocarpon, MapMan bin assignment (PLAZA 5.0)

Identifier: 7.8.2
Parent bin: Coenzyme metabolism > prenylquinone biosynthesis
Child terms with annotated genes: Coenzyme metabolism > prenylquinone biosynthesis > solanesyl diphosphate synthase activities > solanesyl diphosphate synthase (SPS1/2) (1)

Coenzyme metabolism > prenylquinone biosynthesis > solanesyl diphosphate synthase activities > solanesyl diphosphate synthase (SPS1/2) (1):
vmacro11993
